CoA synthesis in Bdellovibrio bacteriovorus str Tiberius
Subsystem of AGORA2 Bdellovibrio bacteriovorus str Tiberius, a genome-scale metabolic model of Bdellovibrio bacteriovorus str Tiberius, version 2.01. It holds 10 reactions and 6 genes.

1. acyl-carrier protein synthase (ACPS1), EC 2.7.8.7
   apoprotein + CoA → acyl carrier protein + H+ + adenosine 3,5-bismonophosphate(4-)  (cytosol)
   MetaNetX MNXR81542

2. 3-methyl-2-oxobutanoate hydroxymethyltransferase (MOHMT), EC 2.1.2.11
   3-methyl-2-oxobutanoate + H2O + 5,10-Methylenetetrahydrofolate → 2-Dehydropantoate + 5,6,7,8-Tetrahydrofolate  (cytosol)
   Genes: BDT_RS17365
   MetaNetX MNXR3626

3. 2 dehydropantoate 2 reductase (DPRr), EC 1.1.1.169
   2-Dehydropantoate + H+ + NADPH ⇌ NADP+ + (R)-Pantoate  (cytosol)
   MetaNetX MNXR1788

4. pantothenate synthase (PANTS), EC 6.3.2.1
   beta-alanine + ATP + (R)-Pantoate → AMP + H+ + (R)-Pantothenate + Diphosphate  (cytosol)
   Genes: BDT_RS17370
   MetaNetX MNXR4088

5. Pantothenate Kinase (PNTK), EC 2.7.1.33
   ATP + (R)-Pantothenate → D-4-Phosphopantothenate + ADP + H+  (cytosol)
   Genes: BDT_RS17380
   Rhea 16376; KEGG R03018; MetaNetX MNXR103050

6. Phosphopantothenate-Cysteine Ligase (PPNCL3), EC 6.3.2.-, 6.3.2.5
   D-4-Phosphopantothenate + ATP + L-cysteine → N-((R)-4-Phosphopantothenoyl)-L-cysteine + AMP + H+ + Diphosphate  (cytosol)
   Genes: BDT_RS17375
   Rhea 25159; KEGG R04230; MetaNetX MNXR103120

7. Phosphopantothenoylcysteine Decarboxylase (PPCDC), EC 4.1.1.36
   N-((R)-4-Phosphopantothenoyl)-L-cysteine + H+ → CO2 + Pantetheine 4-phosphate  (cytosol)
   Genes: BDT_RS17375 and BDT_RS17375
   Rhea 16796; KEGG R03269; MetaNetX MNXR103098

8. Phosphopantetheine Adenylyltransferase (Ec 2.7.7.3) (PTPAT)
   ATP + H+ + Pantetheine 4-phosphate → Dephospho-CoA + Diphosphate  (cytosol)
   Genes: BDT_RS02970
   MetaNetX MNXR4514

9. Dephospho Coenzyme A Kinase (DPCOAK), EC 2.7.1.24
   ATP + Dephospho-CoA → ADP + CoA + H+  (cytosol)
   Genes: BDT_RS15435
   Rhea 18248; KEGG R00130; MetaNetX MNXR97762

10. (R)-4-Phosphopantothenate:L-Cysteine Ligase Ec:6.3.2.5 (r0671)
   D-4-Phosphopantothenate + CTP + L-cysteine → N-((R)-4-Phosphopantothenoyl)-L-cysteine + CMP + H+ + Diphosphate  (cytosol)
   Genes: BDT_RS17375
   MetaNetX MNXR4400